Cell wall organisation > pectin > modification and degradation > polygalacturonase activities > polygalacturonase (QRT2)
Triticum turgidum, MapMan bin assignment (PLAZA 5.0)

Identifier: 21.3.5.1.1
Parent bin: Cell wall organisation > pectin > modification and degradation > polygalacturonase activities

Genes assigned to this bin (7):
TRITD5Bv1G225510, TRITD5Bv1G225330, TRITD5Bv1G225270, TRITD5Av1G226330, TRITD7Av1G052100, TRITD7Bv1G026680, TRITD5Bv1G225520
